Organism: Haloferax mucosum ATCC BAA-1512. Proteins placed by automatic annotation (unreviewed entries).

Sub-pathway: biotin from 7,8-diaminononanoate
Step 1 of 2: dethiobiotin synthase (EC 6.3.3.3). Genes: bioD (C440_06112, M0IGE2)
  (7R,8S)-7,8-diammoniononanoate + CO2 + ATP = (4R,5S)-dethiobiotin + ADP + phosphate + 3 H(+) [RHEA:15805]
  (7R,8S)-8-amino-7-(carboxyamino)nonanoate + ATP = (4R,5S)-dethiobiotin + ADP + phosphate + H(+) [RHEA:63684]
Step 2 of 2: biotin synthase (EC 2.8.1.6). Genes: bioB (C440_06097, M0IIZ3)
  (4R,5S)-dethiobiotin + (sulfur carrier)-SH + 2 reduced [2Fe-2S]-[ferredoxin] + 2 S-adenosyl-L-methionine = (sulfur carrier)-H + biotin + 2 5'-deoxyadenosine + 2 L-methionine + 2 oxidized [2Fe-2S]-[ferredoxin] [RHEA:22060]

Not placed at a step:
Member: 8-amino-7-oxononanoate carboxylating dehydrogenase (EC 2.6.1.121). Genes: bioU (C440_06102, M0IK49)
  (8S)-8-amino-7-oxononanoate + L-lysyl-[protein] + NADPH + H(+) = N(6)-[(2S,3R)-2-amino-8-carboxyoctan-3-yl]-L-lysyl-[protein] + NADP(+) + H2O [RHEA:63664]
  (8S)-8-amino-7-oxononanoate + L-lysyl-[protein] + CO2 = (7R,8S)-8-amino-7-(carboxyamino)nonanoate + (S)-2-amino-6-oxohexanoyl-[protein] + 2 H(+) [RHEA:63660]
  (8S)-8-amino-7-oxononanoate + L-lysyl-[protein] + NADH + H(+) = N(6)-[(2S,3R)-2-amino-8-carboxyoctan-3-yl]-L-lysyl-[protein] + NAD(+) + H2O [RHEA:63672]
  N(6)-[(2S,3R)-2-amino-8-carboxyoctan-3-yl]-L-lysyl-[protein] + CO2 + NADP(+) + H2O = (7R,8S)-8-amino-7-(carboxyamino)nonanoate + (S)-2-amino-6-oxohexanoyl-[protein] + NADPH + 3 H(+) [RHEA:63668]
  N(6)-[(2S,3R)-2-amino-8-carboxyoctan-3-yl]-L-lysyl-[protein] + CO2 + NAD(+) + H2O = (7R,8S)-8-amino-7-(carboxyamino)nonanoate + (S)-2-amino-6-oxohexanoyl-[protein] + NADH + 3 H(+) [RHEA:63676]

Pathway: biotin biosynthesis (cofactor biosynthesis) in Haloferax mucosum ATCC BAA-1512.
